Tetrahydrofolate biosynthesis in Nitrosospira briensis

Class: Cofactor biosynthesis. Proteins placed by automatic annotation (unreviewed entries).

Sub-pathway: 7,8-dihydrofolate from 2-amino-4-hydroxy-6-hydroxymethyl-7,8-dihydropteridine diphosphate and 4-aminobenzoate
Step 1 of 2: dihydropteroate synthase (EC 2.5.1.15). Genes: SAMN05216386_1400 (A0A1I5AI25)
  (7,8-dihydropterin-6-yl)methyl diphosphate + 4-aminobenzoate = 7,8-dihydropteroate + diphosphate [RHEA:19949]
Step 2 of 2: tetrahydrofolate synthase (EC 6.3.2.17); dihydrofolate synthase (EC 6.3.2.12). Genes: SAMN05216386_2306 (A0A1I5DEU9)
  (6S)-5,6,7,8-tetrahydrofolyl-(gamma-L-Glu)(n) + L-glutamate + ATP = (6S)-5,6,7,8-tetrahydrofolyl-(gamma-L-Glu)(n+1) + ADP + phosphate + H(+) [RHEA:10580]
  7,8-dihydropteroate + L-glutamate + ATP = 7,8-dihydrofolate + ADP + phosphate + H(+) [RHEA:23584]
  (6R)-5,10-methylenetetrahydrofolyl-(gamma-L-Glu)(n) + L-glutamate + ATP = (6R)-5,10-methylenetetrahydrofolyl-(gamma-L-Glu)(n+1) + ADP + phosphate + H(+) [RHEA:51912]
  10-formyltetrahydrofolyl-(gamma-L-Glu)(n) + L-glutamate + ATP = 10-formyltetrahydrofolyl-(gamma-L-Glu)(n+1) + ADP + phosphate + H(+) [RHEA:51904]

Sub-pathway: 5,6,7,8-tetrahydrofolate from 7,8-dihydrofolate
Step 1 of 1: dihydrofolate reductase (EC 1.5.1.3). Genes: SAMN05216386_2252 (A0A1I5DA10)
  (6S)-5,6,7,8-tetrahydrofolate + NADP(+) = 7,8-dihydrofolate + NADPH + H(+) [RHEA:15009]

Not placed at a step:
Other members. Genes: SAMN05216386_0047 (A0A1I4XCF7)
